Galactose metabolism in Cryptobacterium curtum DSM 15641

Class: Carbohydrate metabolism. Proteins placed by automatic annotation (unreviewed entries).

Member: UDP-glucose 4-epimerase (EC 5.1.3.2). Genes: Ccur_07350 (C7MNF1)
  UDP-alpha-D-glucose = UDP-alpha-D-galactose [RHEA:22168]
